Seita.6G223300 targets
Setaria italica, PlantRegMap

Method: promoter motif matches that lie in conserved elements or pass the FunTFBS conservation filter

Targets with a motif in a conserved element (17):
Seita.1G118000, Seita.3G168500, Seita.9G340000, Seita.9G356200, Seita.7G085200, Seita.9G068900, Seita.5G084500, Seita.1G283100, Seita.3G290500, Seita.9G143100, Seita.J019700, Seita.9G549800, Seita.5G379600, Seita.2G242200, Seita.2G297300, Seita.2G018900, Seita.8G171500
